L-lysine biosynthesis via DAP pathway in Capnocytophaga ochracea DSM 7271

Class: Amino-acid biosynthesis. Proteins placed by automatic annotation (unreviewed entries).

Sub-pathway: (S)-tetrahydrodipicolinate from L-aspartate
Step 1 of 4: aspartate kinase (EC 2.7.2.4). Genes: Coch_0283 (C7M5N6)
  L-aspartate + ATP = 4-phospho-L-aspartate + ADP [RHEA:23776]
Step 1 of 4: aspartate kinase (EC 2.7.2.4); homoserine dehydrogenase (EC 1.1.1.3). Genes: Coch_0411 (C7M6I6)
  L-aspartate + ATP = 4-phospho-L-aspartate + ADP [RHEA:23776]
  L-homoserine + NADP(+) = L-aspartate 4-semialdehyde + NADPH + H(+) [RHEA:15761]
  L-homoserine + NAD(+) = L-aspartate 4-semialdehyde + NADH + H(+) [RHEA:15757]
Step 2 of 4: aspartate-semialdehyde dehydrogenase (EC 1.2.1.11). Genes: asd (Coch_1863, C7M8M9)
  L-aspartate 4-semialdehyde + phosphate + NADP(+) = 4-phospho-L-aspartate + NADPH + H(+) [RHEA:24284]
Step 3 of 4: 4-hydroxy-tetrahydrodipicolinate synthase (EC 4.3.3.7). Genes: dapA (Coch_1790, C7M875)
  L-aspartate 4-semialdehyde + pyruvate = (2S,4S)-4-hydroxy-2,3,4,5-tetrahydrodipicolinate + H2O + H(+) [RHEA:34171]
Step 4 of 4: 4-hydroxy-tetrahydrodipicolinate reductase (EC 1.17.1.8). Genes: dapB (Coch_1812, C7M8H8)
  (S)-2,3,4,5-tetrahydrodipicolinate + NADP(+) + H2O = (2S,4S)-4-hydroxy-2,3,4,5-tetrahydrodipicolinate + NADPH + H(+) [RHEA:35331]
  (S)-2,3,4,5-tetrahydrodipicolinate + NAD(+) + H2O = (2S,4S)-4-hydroxy-2,3,4,5-tetrahydrodipicolinate + NADH + H(+) [RHEA:35323]

Sub-pathway: DL-2,6-diaminopimelate from LL-2,6-diaminopimelate
Step 1 of 1: diaminopimelate epimerase (EC 5.1.1.7). Genes: dapF (Coch_1614, C7M779)
  (2S,6S)-2,6-diaminopimelate = meso-2,6-diaminopimelate [RHEA:15393]

Sub-pathway: L-lysine from DL-2,6-diaminopimelate
Step 1 of 1: diaminopimelate decarboxylase (EC 4.1.1.20). Genes: lysA (Coch_2136, C7M3Q4)
  meso-2,6-diaminopimelate + H(+) = L-lysine + CO2 [RHEA:15101]
